Tetrahydrofolate interconversion in Malassezia pachydermatis

Class: One-carbon metabolism. Proteins placed by automatic annotation (unreviewed entries).

Member: glycine hydroxymethyltransferase (EC 2.1.2.1). Genes: Malapachy_1995 (A0A0M8MNF6)
  (6R)-5,10-methylene-5,6,7,8-tetrahydrofolate + glycine + H2O = (6S)-5,6,7,8-tetrahydrofolate + L-serine [RHEA:15481]
Member: formate--tetrahydrofolate ligase (EC 6.3.4.3). Genes: Malapachy_1144 (A0A0M8MMX6)
  (6S)-5,6,7,8-tetrahydrofolate + formate + ATP = (6R)-10-formyltetrahydrofolate + ADP + phosphate [RHEA:20221]
Other members. Genes: Malapachy_1989 (A0A0M8MLB5), Malapachy_3280 (A0A0M9VRA2)
